Organism: Corynebacterium urealyticum DSM 7109. Proteins placed by automatic annotation (unreviewed entries).

Sub-pathway: D-glyceraldehyde 3-phosphate and acetaldehyde from 2-deoxy-alpha-D-ribose 1-phosphate
Step 2 of 2: deoxyribose-phosphate aldolase (EC 4.1.2.4). Genes: deoC (cu0207, B1VEH8)
  2-deoxy-D-ribose 5-phosphate = D-glyceraldehyde 3-phosphate + acetaldehyde [RHEA:12821]

Pathway: 2-deoxy-D-ribose 1-phosphate degradation (carbohydrate degradation) in Corynebacterium urealyticum DSM 7109.
